Organism: Sporomusa malonica. Proteins placed by automatic annotation (unreviewed entries).

Sub-pathway: UDP-alpha-D-glucuronate from UDP-alpha-D-glucose
Step 1 of 1: UDP-glucose 6-dehydrogenase (EC 1.1.1.22). Genes: SAMN04488500_102187 (A0A1W1YTR9)
  UDP-alpha-D-glucose + 2 NAD(+) + H2O = UDP-alpha-D-glucuronate + 2 NADH + 3 H(+) [RHEA:23596]

Pathway: UDP-alpha-D-glucuronate biosynthesis (nucleotide-sugar biosynthesis) in Sporomusa malonica.
